One subsystem of EMBL GEMs Porphyrobacter cryptus DSM 12079, a genome-scale metabolic model of Porphyrobacter cryptus DSM 12079: 3 reactions and 3 genes.
The model file names no subsystems; reactions are grouped by the subsystem or pathway that their identifiers have in BiGG, VMH, KEGG or MetaCyc, so a group may be only a fragment of its pathway.

reaction | equation | compartment | EC | gene rule | PMID
HSDx | L-Homoserine + NAD+ ⇌ L-Aspartate 4-semialdehyde + H+ + NADH | cytosol | 1.1.1.3 | WP_084625055.1 | -
L-allo-Threonine Aldolase | L-Allo-threonine → Acetaldehyde + Glycine | cytosol | 4.1.2.5 | WP_027441934.1 or WP_027443711.1 | -
Threonine aldolase | L-Threonine → Acetaldehyde + Glycine | cytosol | 4.1.2.5 | WP_027441934.1 or WP_027443711.1 | -

Subsystem: Glycine, serine, alanine, and threonine metabolism